A KEGG organism pathway
Organism: Arthrobacter jiangjiafuii (Prokaryotes > Bacteria > Actinomycetota > Arthrobacter)
Derived from the reference map by orthology, which does not show that the pathway is active here.

## Genes
* mfd (KKR91_05095): transcription-repair coupling factor [K03723; EC 5.6.2.4]
* uvrA (KKR91_07020): excinuclease ABC subunit UvrA [K03701]
* uvrA (KKR91_09415): excinuclease ABC subunit UvrA [K03701]
* uvrB (KKR91_09495): excinuclease ABC subunit B [K03702]
* uvrC (KKR91_09400): excinuclease ABC subunit UvrC [K03703]
* pcrA (KKR91_02965): DNA helicase PcrA [K03657; EC 5.6.2.4]
* KKR91_12650: ATP-dependent DNA helicase UvrD2 [K03657; EC 5.6.2.4]
* KKR91_12680: ATP-dependent helicase [K03657; EC 5.6.2.4]
* polA (KKR91_09550): DNA polymerase I [K02335; EC 2.7.7.7]
* ligA (KKR91_05235): NAD-dependent DNA ligase LigA [K01972; EC 6.5.1.2]
* KKR91_02850: DEAD/DEAH box helicase [K10843; EC 5.6.2.4]

Name of this pathway: Nucleotide excision repair - Arthrobacter jiangjiafuii
KEGG pathway ajg03420
Class: Genetic Information Processing > Replication and repair
